# O-Antigen nucleotide sugar biosynthesis - Caulobacter sp. K31
KEGG pathway cak00541
Organism: Caulobacter sp. K31 (Prokaryotes > Bacteria > Alphaproteobacteria > Caulobacter)
The steps and any description are KEGG's general ones. This genome's genes are matched to them by orthology.
Class: Metabolism > Glycan biosynthesis and metabolism

The O-antigen is a repetitive glycan polymer with a repeat unit of two to six sugar residues, and comprises the outermost and immunogenic domain of the lipopolysaccharide (map00540). Most of the sugar residues are derived from nucleotide sugars and the genes for their biosynthesis seem to be well conserved among Gram-negative bacterial species. They include UDP-sugars synthesized from Glc-1P via UDP-Glc or from GlcNAc-1P via UDP-GlcNAc, GDP-sugars synthesized from Fru-6P via GDP-Man, and dTDP-sugars and CDP-sugars synthesized from Glc-1P via dTDP-Glc and CDP-Glc, respectively. CMP-sugars are also synthesized from UDP-GlcNAc. The O-antigen nucleotide sugar biosynthesis genes often form gene clusters with glycosyltransferase genes and other processing genes such as for translocation and polymerization.

## dTDP-L-Rha biosynthesis, Glc-1P => dTDP-L-Rha (module M00793, complete in this genome)
(1) D-Glucose 1-phosphate => dTDP-glucose. dTTP + D-Glucose 1-phosphate <=> Diphosphate + dTDP-glucose (R02328, EC 2.7.7.24). Catalysed by glucose-1-phosphate thymidylyltransferase: Caul_4910.
(2) dTDP-glucose => dTDP-4-oxo-6-deoxy-D-glucose. dTDP-glucose <=> dTDP-4-oxo-6-deoxy-D-glucose + H2O (R06513, EC 4.2.1.46). Catalysed by dTDP-glucose 4,6-dehydratase: Caul_4912.
(3) dTDP-4-oxo-6-deoxy-D-glucose <=> dTDP-4-dehydro-beta-L-rhamnose (R06514, EC 5.1.3.13). Catalysed by dTDP-4-dehydrorhamnose 3,5-epimerase: Caul_4942, Caul_4923.
(4) dTDP-4-dehydro-beta-L-rhamnose => dTDP-L-rhamnose. dTDP-L-rhamnose + NADP+ <=> dTDP-4-dehydro-beta-L-rhamnose + NADPH + H+ (R02777, EC 1.1.1.133). Catalysed by dTDP-4-dehydrorhamnose reductase: Caul_4911.

## CDP-Abe biosynthesis, Glc-1P => CDP-Abe (module M01030, partly present)
(1) D-Glucose 1-phosphate <=> CDP-glucose. CTP + D-Glucose 1-phosphate <=> Diphosphate + CDP-glucose (R00956, EC 2.7.7.33). Catalysed by glucose-1-phosphate cytidylyltransferase: Caul_2712.
(2) CDP-glucose => CDP-4-dehydro-6-deoxy-D-glucose. CDP-glucose <=> CDP-4-dehydro-6-deoxy-D-glucose + H2O (R02426, EC 4.2.1.45). Catalysed by CDP-glucose 4,6-dehydratase: Caul_2715.
(3) CDP-4-dehydro-6-deoxy-D-glucose => CDP-4-dehydro-3,6-dideoxy-D-glucose. CDP-4-dehydro-3,6-dideoxy-D-glucose + NAD+ + H2O <=> CDP-4-dehydro-6-deoxy-D-glucose + NADH + H+ (R03391, EC 1.17.1.1). Catalysed by CDP-4-dehydro-6-deoxyglucose reductase, E1: Caul_2716. Alternatively: CDP-4-dehydro-3,6-dideoxy-D-glucose + NADP+ + H2O <=> CDP-4-dehydro-6-deoxy-D-glucose + NADPH + H+ (R03392, EC 1.17.1.1). Catalysed by CDP-4-dehydro-6-deoxyglucose reductase, E1: Caul_2716.
(4) CDP-4-dehydro-3,6-dideoxy-D-glucose => CDP-abequose. Reaction R08711. No gene is listed for this step.

## Further reactions
* UDP-N-acetyl-alpha-D-glucosamine => UDP-2-acetamido-2,6-dideoxy-beta-L-arabino-hexos-4-ulose. UDP-N-acetyl-alpha-D-glucosamine <=> UDP-2-acetamido-2,6-dideoxy-beta-L-arabino-hexos-4-ulose + H2O (R09697, EC 4.2.1.115). Catalysed by UDP-N-acetylglucosamine 4,6-dehydratase: Caul_4634.
* UDP-glucose => UDP-glucuronate. UDP-glucose + H2O + 2 NAD+ <=> UDP-glucuronate + 2 NADH + 2 H+ (R00286, EC 1.1.1.22). Catalysed by UDPglucose 6-dehydrogenase: Caul_4824.
* N-Acetyl-D-mannosamine 6-phosphate <=> N-Acetylneuraminate 9-phosphate. N-Acetylneuraminate 9-phosphate + Orthophosphate <=> N-Acetyl-D-mannosamine 6-phosphate + Phosphoenolpyruvate + H2O (R04435, EC 2.5.1.56). Catalysed by N-acetylneuraminate synthase: Caul_2713.
* UDP-2,4-bis(acetamido)-2,4,6-trideoxy-beta-L-altropyranose => 2,4-Bis(acetamido)-2,4,6-trideoxy-beta-L-altropyranose. UDP-2,4-bis(acetamido)-2,4,6-trideoxy-beta-L-altropyranose + H2O <=> 2,4-Bis(acetamido)-2,4,6-trideoxy-beta-L-altropyranose + UDP (R09834, EC 3.6.1.57). Catalysed by UDP-2,4-diacetamido-2,4,6-trideoxy-beta-L-altropyranose hydrolase: Caul_4299.
* N-Acetyl-D-mannosamine => N-Acetylneuraminate. N-Acetylneuraminate + Orthophosphate <=> N-Acetyl-D-mannosamine + Phosphoenolpyruvate + H2O (R01804, EC 2.5.1.56). Catalysed by N-acetylneuraminate synthase: Caul_2713.
* GDP-4-dehydro-6-deoxy-D-mannose => GDP-4-amino-4,6-dideoxy-alpha-D-mannose. GDP-4-amino-4,6-dideoxy-alpha-D-mannose + 2-Oxoglutarate <=> GDP-4-dehydro-6-deoxy-D-mannose + L-Glutamate (R10460, EC 2.6.1.102). Catalysed by perosamine synthetase: Caul_4930.
* GDP-4-dehydro-6-deoxy-D-mannose => GDP-L-fucose. GDP-L-fucose + NADP+ <=> GDP-4-dehydro-6-deoxy-D-mannose + NADPH + H+ (R05692, EC 1.1.1.271). Catalysed by GDP-L-fucose synthase: Caul_4918.
* UDP-N-acetyl-D-mannosamine => UDP-N-acetyl-D-mannosaminouronate. UDP-N-acetyl-D-mannosamine + 2 NAD+ + H2O <=> UDP-N-acetyl-D-mannosaminouronate + 2 NADH + 2 H+ (R03317, EC 1.1.1.336). Catalysed by UDP-N-acetyl-D-mannosaminuronic acid dehydrogenase: Caul_4921.
* D-Mannose 1-phosphate <=> GDP-mannose. GTP + D-Mannose 1-phosphate <=> Diphosphate + GDP-mannose (R00885, EC 2.7.7.13). Catalysed by mannose-1-phosphate guanylyltransferase: Caul_4913.
* D-Glucose 1-phosphate <=> UDP-glucose. UTP + D-Glucose 1-phosphate <=> Diphosphate + UDP-glucose (R00289, EC 2.7.7.9). Catalysed by UTP--glucose-1-phosphate uridylyltransferase: Caul_4936.
* N-Acetyl-alpha-D-glucosamine 1-phosphate => UDP-N-acetyl-alpha-D-glucosamine. UTP + N-Acetyl-alpha-D-glucosamine 1-phosphate <=> Diphosphate + UDP-N-acetyl-alpha-D-glucosamine (R00416, EC 2.7.7.23). Catalysed by bifunctional UDP-N-acetylglucosamine pyrophosphorylase / glucosamine-1-phosphate N-acetyltransferase: Caul_3546.

## Other genes on the map
* Caul_0136: UDP-glucose 4-epimerase [K01784; EC 5.1.3.2]
* Caul_4920: NAD-dependent epimerase/dehydratase [K01784; EC 5.1.3.2]
* Caul_4825: NAD-dependent epimerase/dehydratase [K08679; EC 5.1.3.6]

## Compounds on the reference map, across all species
UDP-glucose; UDP-N-acetyl-alpha-D-glucosamine; UDP-alpha-D-galactose; D-Fructose 6-phosphate; GDP-mannose; D-Glucose 1-phosphate; CMP-N-acetylneuraminate; UDP-glucuronate; UDP-N-acetyl-D-galactosamine; N-Acetylneuraminate; D-Mannose 6-phosphate; GDP-L-fucose; CDP-glucose; UDP-D-galacturonate; D-Mannose 1-phosphate; N-Acetyl-D-mannosamine; dTDP-4-dehydro-beta-L-rhamnose; dTDP-glucose; UDP-N-acetyl-D-mannosamine; CDP-4-dehydro-6-deoxy-D-glucose; GDP-4-dehydro-6-deoxy-D-mannose; CDP-abequose; UDP-L-iduronate; GDP-6-deoxy-D-talose; GDP-6-deoxy-D-mannose; dTDP-6-deoxy-beta-L-talose; dTDP-L-rhamnose; CDP-3,6-dideoxy-D-glucose; CDP-3,6-dideoxy-D-mannose; UDP-alpha-D-galactofuranose; dTDP-4-amino-4,6-dideoxy-D-glucose; CDP-4-dehydro-3,6-dideoxy-D-glucose; dTDP-4-amino-4,6-dideoxy-D-galactose; N-Acetyl-alpha-D-glucosamine 1-phosphate; UDP-N-acetyl-2-amino-2-deoxy-D-glucuronate; UDP-2-acetamido-4-dehydro-2,6-dideoxyglucose; UDP-2-acetamido-4-amino-2,4,6-trideoxy-alpha-D-glucose; dTDP-4-acetamido-4,6-dideoxy-D-glucose; UDP-N-acetyl-D-mannosaminouronate; dTDP-D-fucose; dTDP-4-oxo-6-deoxy-D-glucose; dTDP-3-oxo-6-deoxy-D-glucose; dTDP-3-amino-3,6-dideoxy-D-glucose; UDP-N-acetyl-D-galactosaminuronic acid; CDP-4-dehydro-3,6-dideoxy-D-glucose epimer; CDP-ascarylose; UDP-2,3-diacetamido-2,3-dideoxy-alpha-D-glucuronate; UDP-2,3-diacetamido-2,3-dideoxy-alpha-D-mannuronate; UDP-2-acetamido-2,6-dideoxy-beta-L-arabino-hexos-4-ulose; dTDP-3-amino-3,6-dideoxy-alpha-D-galactopyranose; dTDP-3-dehydro-6-deoxy-alpha-D-galactopyranose; UDP-4-amino-4,6-dideoxy-N-acetyl-beta-L-altrosamine; UDP-2,4-bis(acetamido)-2,4,6-trideoxy-beta-L-altropyranose; 2,4-Bis(acetamido)-2,4,6-trideoxy-beta-L-altropyranose; Pseudaminic acid; CMP-pseudaminic acid; dTDP-3-acetamido-3,6-dideoxy-alpha-D-galactopyranose; UDP-2-acetamido-3-amino-2,3-dideoxy-alpha-D-glucuronate; UDP-2-acetamido-2-deoxy-alpha-D-ribo-hex-3-uluronate; dTDP-4-acetamido-4,6-dideoxy-alpha-D-galactose; GDP-4-dehydro-3,6-dideoxy-alpha-D-mannose; GDP-beta-L-colitose; GDP-4-amino-4,6-dideoxy-alpha-D-mannose; GDP-4-acetamido-4,6-dideoxy-alpha-D-mannose; dTDP-alpha-D-fucofuranose; UDP-2-acetamido-2,6-dideoxy-beta-L-talose; UDP-2-acetamido-2,6-dideoxy-beta-L-lyxo-4-hexulose; UDP-N-acetyl-beta-L-fucosamine; UDP-2-acetamido-2-deoxy-alpha-D-galacturonamide; UDP-2,3-dideoxy-2-acetamido-3-acetamidino-alpha-D-mannuronic acid; UDP-2-acetamido-4-(D-alanylamino)-2,4,6-trideoxy-alpha-D-glucopyranose; UDP-2-acetamido-4-(D-alanylamino)-2,4,6-trideoxy-alpha-D-mannopyranose; 2-Acetamido-4-(D-alanylamino)-2,4,6-trideoxy-D-mannopyranose; 5-N-Acetyl-7-N-(D-alanyl)-legionaminic acid; CMP-5-N-acetyl-7-N-(D-alanyl)-legionaminic acid; UDP-2,4-diacetamido-2,4,6-trideoxy-beta-L-idose; UDP-2,4-diacetamido-2,4,6-trideoxy-beta-L-gulose; 2,4-Diacetamido-2,4,6-trideoxy-beta-L-gulose; 5,7-Diacetamido-3,5,7,9-tetradeoxy-L-glycero-D-galacto-non-2-ulosonic acid; CMP-5,7-diacetamido-3,5,7,9-tetradeoxy-L-glycero-D-galacto-non-2-ulosonic acid; dTDP-3-acetamido-3,6-dideoxy-alpha-D-glucose; UDP-2-acetamido-2,6-dideoxy-beta-L-mannose; UDP-2-acetamido-2,6-dideoxy-beta-L-glucose; UDP-2-acetamido-2,6-dideoxy-alpha-D-galactose; UDP-2-acetamido-2,6-dideoxy-alpha-D-glucose; UDP-2,6-dideoxy-2-acetamidino-beta-L-galactose; UDP-4-amino-4,6-dideoxy-N-acetyl-beta-L-idosamine; GDP-N-formyl-alpha-D-perosamine; UDP-2-acetamido-4-amino-2,4,6-trideoxy-D-galactose; UDP-2-acetamido-2-deoxy-L-altruronic acid

## Modules complete in this genome
* dTDP-L-Rha biosynthesis, Glc-1P => dTDP-L-Rha (M00793)

## Related pathways
* Amino sugar and nucleotide sugar metabolism
